Pathway: Selenocompound metabolism - Sporomusa intestinalis JCM 13218
KEGG pathway sspr00450
Organism: Sporomusa intestinalis JCM 13218
Genes are placed on KEGG's reference pathway by orthology. The organism may not use every step.
Only part of this genome's gene assignments is listed here.
Class: Metabolism > Metabolism of other amino acids

[Reactions]
  Selenate => Adenylyl selenate. ATP + Selenate <=> Diphosphate + Adenylyl selenate (R04929, EC 2.7.7.4). Catalysed by sulfate adenylyltransferase subunit 2: cysD (JCM13218_20500).
